Pathway: Citrate cycle (TCA cycle) - Bordetella holmesii ATCC 51541
KEGG pathway bho00020
Organism: Bordetella holmesii ATCC 51541 (Prokaryotes > Bacteria > Betaproteobacteria > Bordetella)
The steps and any description are KEGG's general ones. This genome's genes are matched to them by orthology.
Class: Metabolism > Carbohydrate metabolism

Citrate cycle (TCA cycle, Krebs cycle) (module M00009, complete in this genome)
1. Acetyl-CoA + Oxaloacetate <=> Citrate. Citrate + CoA <=> Acetyl-CoA + H2O + Oxaloacetate (R00351, EC 2.3.3.1). Catalysed by citrate synthase: gltA (D560_2392).
2. Citrate <=> Isocitrate. Citrate <=> cis-Aconitate + H2O (R01325, EC 4.2.1.3). Catalysed by aconitate hydratase: D560_0810, acnA (D560_0261); aconitate hydratase 2 / 2-methylisocitrate dehydratase: acnB (D560_0806). Then: Isocitrate <=> cis-Aconitate + H2O (R01900, EC 4.2.1.3). Catalysed by aconitate hydratase: D560_0810, acnA; aconitate hydratase 2 / 2-methylisocitrate dehydratase: acnB. Alternatively: Citrate <=> Isocitrate (R01324, EC 4.2.1.3). Catalysed by aconitate hydratase: D560_0810, acnA; aconitate hydratase 2 / 2-methylisocitrate dehydratase: acnB.
3. Isocitrate => 2-Oxoglutarate. Isocitrate + NADP+ <=> Oxalosuccinate + NADPH + H+ (R01899, EC 1.1.1.42). Catalysed by isocitrate dehydrogenase: D560_3554, icd (D560_0220). Then: Oxalosuccinate <=> 2-Oxoglutarate + CO2 (R00268, EC 1.1.1.42). Catalysed by isocitrate dehydrogenase: D560_3554, icd. Alternatively: Isocitrate + NADP+ <=> 2-Oxoglutarate + CO2 + NADPH + H+ (R00267, EC 1.1.1.42). Catalysed by isocitrate dehydrogenase: D560_3554, icd.
4. 2-Oxoglutarate + Enzyme N6-(lipoyl)lysine => [Dihydrolipoyllysine-residue succinyltransferase] S-succinyldihydrolipoyllysine. 2-Oxoglutarate + Thiamin diphosphate <=> 3-Carboxy-1-hydroxypropyl-ThPP + CO2 (R00621, EC 1.2.4.2). Catalysed by 2-oxoglutarate dehydrogenase E1 component: D560_2413. Then: 3-Carboxy-1-hydroxypropyl-ThPP + Enzyme N6-(lipoyl)lysine <=> [Dihydrolipoyllysine-residue succinyltransferase] S-succinyldihydrolipoyllysine + Thiamin diphosphate (R03316, EC 1.2.4.2). Catalysed by 2-oxoglutarate dehydrogenase E1 component: D560_2413. Alternatively: 2-Oxoglutarate + Enzyme N6-(lipoyl)lysine <=> [Dihydrolipoyllysine-residue succinyltransferase] S-succinyldihydrolipoyllysine + CO2 (R01700, EC 1.2.4.2). Catalysed by 2-oxoglutarate dehydrogenase E1 component: D560_2413.
5. [Dihydrolipoyllysine-residue succinyltransferase] S-succinyldihydrolipoyllysine <=> Succinyl-CoA + Enzyme N6-(dihydrolipoyl)lysine. Succinyl-CoA + Enzyme N6-(dihydrolipoyl)lysine <=> CoA + [Dihydrolipoyllysine-residue succinyltransferase] S-succinyldihydrolipoyllysine (R02570, EC 2.3.1.61). Catalysed by 2-oxoglutarate dehydrogenase E2 component (dihydrolipoamide succinyltransferase): sucB (D560_2414).
6. Enzyme N6-(dihydrolipoyl)lysine <=> Enzyme N6-(lipoyl)lysine. Enzyme N6-(dihydrolipoyl)lysine + NAD+ <=> Enzyme N6-(lipoyl)lysine + NADH + H+ (R07618, EC 1.8.1.4). Catalysed by dihydrolipoyl dehydrogenase: D560_3333, D560_2415, D560_3692.
7. Succinyl-CoA <=> Succinate. ATP + Succinate + CoA <=> ADP + Orthophosphate + Succinyl-CoA (R00405, EC 6.2.1.5). Catalysed by succinyl-CoA synthetase alpha subunit: sucD (D560_3180); succinyl-CoA synthetase beta subunit: sucC (D560_3179). Alternatively: Succinyl-CoA + Acetate <=> Acetyl-CoA + Succinate (R10343, EC 2.8.3.18). Catalysed by succinyl-CoA:acetate CoA-transferase: D560_0798.
8. Succinate <=> Fumarate. Quinone + Succinate <=> Hydroquinone + Fumarate (R02164, EC 1.3.5.1). Catalysed by succinate dehydrogenase flavoprotein subunit: sdhA (D560_2389); succinate dehydrogenase iron-sulfur subunit: D560_2390; succinate dehydrogenase cytochrome b subunit: sdhC (D560_2387); succinate dehydrogenase membrane anchor subunit: sdhD (D560_2388).
9. Fumarate <=> (S)-Malate. (S)-Malate <=> Fumarate + H2O (R01082, EC 4.2.1.2). Catalysed by fumarate hydratase, class I: D560_1021; fumarate hydratase, class II: fumC (D560_1003).
10. (S)-Malate <=> Oxaloacetate. (S)-Malate + NAD+ <=> Oxaloacetate + NADH + H+ (R00342, EC 1.1.1.37). Catalysed by malate dehydrogenase: mdh (D560_2385).

Pyruvate oxidation, pyruvate => acetyl-CoA (module M00307, complete in this genome)
1. Pyruvate + Thiamin diphosphate => 2-(alpha-Hydroxyethyl)thiamine diphosphate. Pyruvate + Thiamin diphosphate <=> 2-(alpha-Hydroxyethyl)thiamine diphosphate + CO2 (R00014, EC 1.2.4.1). Catalysed by pyruvate dehydrogenase E1 component: D560_3335, D560_2409.
2. 2-(alpha-Hydroxyethyl)thiamine diphosphate + Enzyme N6-(lipoyl)lysine <=> [Dihydrolipoyllysine-residue acetyltransferase] S-acetyldihydrolipoyllysine + Thiamin diphosphate (R03270, EC 1.2.4.1). Catalysed by pyruvate dehydrogenase E1 component: D560_3335, D560_2409.
3. [Dihydrolipoyllysine-residue acetyltransferase] S-acetyldihydrolipoyllysine <=> Acetyl-CoA + Enzyme N6-(dihydrolipoyl)lysine. Acetyl-CoA + Enzyme N6-(dihydrolipoyl)lysine <=> CoA + [Dihydrolipoyllysine-residue acetyltransferase] S-acetyldihydrolipoyllysine (R02569, EC 2.3.1.12). Catalysed by pyruvate dehydrogenase E2 component (dihydrolipoyllysine-residue acetyltransferase): aceF (D560_3334).
* Alternative to steps 1-3: Pyruvate => Acetyl-CoA. Pyruvate + CoA + NAD+ <=> Acetyl-CoA + CO2 + NADH + H+ (R00209, EC 1.2.1.104). Catalysed by pyruvate dehydrogenase E1 component: D560_3335, D560_2409; dihydrolipoyl dehydrogenase: D560_3333, D560_2415, D560_3692; pyruvate dehydrogenase E2 component (dihydrolipoyllysine-residue acetyltransferase): aceF.
4. Enzyme N6-(dihydrolipoyl)lysine <=> Enzyme N6-(lipoyl)lysine. Reaction R07618 (D560_3333, D560_2415, D560_3692), as in step 6 of module M00009.

Further reactions
* Oxaloacetate => Phosphoenolpyruvate. GTP + Oxaloacetate <=> GDP + Phosphoenolpyruvate + CO2 (R00431, EC 4.1.1.32). Catalysed by phosphoenolpyruvate carboxykinase (GTP): D560_3776.
* Oxaloacetate => Phosphoenolpyruvate. ITP + Oxaloacetate <=> IDP + Phosphoenolpyruvate + CO2 (R00726, EC 4.1.1.32). Catalysed by phosphoenolpyruvate carboxykinase (GTP): D560_3776.

Modules complete in this genome
* Citrate cycle, first carbon oxidation, oxaloacetate => 2-oxoglutarate (M00010)
* Citrate cycle, second carbon oxidation, 2-oxoglutarate => oxaloacetate (M00011)
* Gluconeogenesis, oxaloacetate => fructose-6P (M00003)
* Citrate cycle (TCA cycle, Krebs cycle) (M00009)
* Pyruvate oxidation, pyruvate => acetyl-CoA (M00307)
* Methylcitrate cycle (M00982)
